One subsystem of EMBL GEMs Treponema bryantii NK4A124, a genome-scale metabolic model of Treponema bryantii NK4A124: 24 reactions and 9 genes.
The model file names no subsystems; reactions are grouped by the subsystem or pathway that their identifiers have in BiGG, VMH, KEGG or MetaCyc, so a group may be only a fragment of its pathway.

1. Murein D,D-endopeptidase (murein4px4px4p) (periplasm)
   H2O + Three disacharide linked murein units (tetrapeptide crosslinked tetrapeptide (A2pm->D-ala) & tetrapeptide corsslinked tetrapeptide (A2pm->D-ala)) (middle of chain) => Three disacharide linked murein units (tetrapeptide crosslinked tetrapeptide (A2pm->D-ala), one uncrosslinked tetrapaptide) (middle of chain)  (periplasm)

2. Murein lytic transglycosylase (murein4px4p4p) (periplasm)
   Three disacharide linked murein units (tetrapeptide crosslinked tetrapeptide (A2pm->D-ala), one uncrosslinked tetrapaptide) (middle of chain) => N-Acetyl-D-glucosamine(anhydrous)N-Acetylmuramyl-tetrapeptide + Two disacharide linked murein units, tetrapeptide corsslinked tetrapeptide (A2pm->D-ala) (middle of chain)  (periplasm)
   Genes: WP_022932393.1 or WP_081647481.1

3. GlcNAc-anhMurNAc tetrapeptide transport in via proton symport (periplasm)
   N-Acetyl-D-glucosamine(anhydrous)N-Acetylmuramyl-tetrapeptide [periplasm] + H+ [periplasm] => N-Acetyl-D-glucosamine(anhydrous)N-Acetylmuramyl-tetrapeptide [cytosol] + H+ [cytosol]

4. N-Acetyl-D-glucosamine(anhydrous)N-Acetylmuramyl-tetrapeptide amidase
   N-Acetyl-D-glucosamine(anhydrous)N-Acetylmuramyl-tetrapeptide + H2O => L-alanine-D-glutamate-meso-2,6-diaminoheptanedioate-D-alanine + N-Acetyl-D-glucosamine(anhydrous)N-Acetylmuramic acid  (cytosol)
   Genes: WP_022930777.1

5. Tetrapeptide L,D-carboxypeptidase
   L-alanine-D-glutamate-meso-2,6-diaminoheptanedioate-D-alanine + H2O => L-alanine-D-glutamate-meso-2,6-diaminoheptanedioate + D-Alanine  (cytosol)

6. L-alanyl-gamma-D-glutamyl-meso-diaminopimelate hydrolase
   L-alanine-D-glutamate-meso-2,6-diaminoheptanedioate + H2O => Meso-2,6-Diaminoheptanedioate + L-alanine-D-glutamate  (cytosol)

7. L-alanyl-gamma-glutamate epimerase, EC 5.1.1.20
   L-alanine-D-glutamate <=> L-alanine-L-glutamate  (cytosol)

8. L-alanyl-gamma-L-glutamate peptidase, EC 3.4.13.18
   L-alanine-L-glutamate + H2O => L-Alanine + L-Glutamate  (cytosol)
   Genes: WP_022932888.1

9. UDP-N-acetylmuramate:L-alanyl-gamma-D-glutamyl-meso-diaminopimelate ligase
   L-alanine-D-glutamate-meso-2,6-diaminoheptanedioate + ATP + UDP-N-acetylmuramate => ADP + H+ + Phosphate + UDP-N-acetylmuramoyl-L-alanyl-D-gamma-glutamyl-meso-2,6-diaminopimelate  (cytosol)

10. N-Acetyl-D-glucosamine(anhydrous)N-Acetylmuramyl beta -1,4-N-acetylglucosaminidase
   N-Acetyl-D-glucosamine(anhydrous)N-Acetylmuramic acid + H2O => N-Acetyl-D-glucosamine + 1,6-anhydrous-N-Acetylmuramate  (cytosol)
   Genes: WP_022932492.1 or WP_022932577.1

11. N-acetylglucosamine kinase, EC 2.7.1.59
   N-Acetyl-D-glucosamine + ATP => N-Acetyl-D-glucosamine 6-phosphate + ADP + H+  (cytosol)

12. 1,6-anhydrous-N-Acetylmuramate kinase
   1,6-anhydrous-N-Acetylmuramate + ATP + H2O => N-acetylmuramate 6-phosphate + ADP + H+  (cytosol)

13. N-Acetyl-D-glucosamine(anhydrous)N-Acetylmuramyl-tetrapeptide beta -1,4-N-acetylglucosaminidase
   N-Acetyl-D-glucosamine(anhydrous)N-Acetylmuramyl-tetrapeptide + H2O => N-Acetyl-D-glucosamine + 1,6-anhydrous-N-Acetylmuramyl-tetrapeptide  (cytosol)
   Genes: WP_022932492.1 or WP_022932577.1

14. Anhydrous-N-Acetylmuramyl-tetrapeptide amidase
   1,6-anhydrous-N-Acetylmuramyl-tetrapeptide + H2O => L-alanine-D-glutamate-meso-2,6-diaminoheptanedioate-D-alanine + 1,6-anhydrous-N-Acetylmuramate  (cytosol)
   Genes: WP_022930777.1

15. Murein D,D-endopeptidase (murein4px4p) (periplasm)
   H2O + Two disacharide linked murein units, tetrapeptide corsslinked tetrapeptide (A2pm->D-ala) (middle of chain) => Two linked disacharide tetrapeptide murein units (uncrosslinked, middle of chain)  (periplasm)

16. Murein lytic transglycosylase (murein4p4p) (periplasm)
   Two linked disacharide tetrapeptide murein units (uncrosslinked, middle of chain) => 2 N-Acetyl-D-glucosamine(anhydrous)N-Acetylmuramyl-tetrapeptide  (periplasm)
   Genes: WP_022932393.1 or WP_081647481.1

17. Murein L,D-endopeptidase (murein3px3p) (periplasm)
   H2O + Two disacharide linked murein units, tripeptide crosslinked tripeptide (A2pm->A2pm) (middle of chain) => Two linked disacharide tripeptide murein units (uncrosslinked, middle of chain)  (periplasm)
   Genes: WP_022931545.1 or WP_022933232.1 or WP_081647557.1

18. Murein lytic transglycosylase (murein3p3p) (periplasm)
   Two linked disacharide tripeptide murein units (uncrosslinked, middle of chain) => 2 N-Acetyl-D-glucosamine(anhydrous)N-Acetylmuramyl-tripeptide  (periplasm)
   Genes: WP_022932393.1 or WP_081647481.1

19. GlcNAc-anhMurNAc tripeptide transport in via proton symport (periplasm)
   N-Acetyl-D-glucosamine(anhydrous)N-Acetylmuramyl-tripeptide [periplasm] + H+ [periplasm] => N-Acetyl-D-glucosamine(anhydrous)N-Acetylmuramyl-tripeptide [cytosol] + H+ [cytosol]

20. N-Acetyl-D-glucosamine(anhydrous)N-Acetylmuramyl-tripeptide amidase
   N-Acetyl-D-glucosamine(anhydrous)N-Acetylmuramyl-tripeptide + H2O => L-alanine-D-glutamate-meso-2,6-diaminoheptanedioate + N-Acetyl-D-glucosamine(anhydrous)N-Acetylmuramic acid  (cytosol)
   Genes: WP_022930777.1

21. N-Acetyl-D-glucosamine(anhydrous)N-Acetylmuramyl-tripeptide beta -1,4-N-acetylglucosaminidase
   N-Acetyl-D-glucosamine(anhydrous)N-Acetylmuramyl-tripeptide + H2O => N-Acetyl-D-glucosamine + 1,6-anhydrous-N-Acetylmuramyl-tripeptide  (cytosol)
   Genes: WP_022932492.1 or WP_022932577.1

22. Anhydrous-N-Acetylmuramyl-tripeptide amidase
   1,6-anhydrous-N-Acetylmuramyl-tripeptide + H2O => L-alanine-D-glutamate-meso-2,6-diaminoheptanedioate + 1,6-anhydrous-N-Acetylmuramate  (cytosol)
   Genes: WP_022930777.1

23. Murein L,D-endopeptidase (murein5px3p) (periplasm)
   H2O + Two disacharide linked murein units, pentapeptide corsslinked tripeptide (A2pm->A2pm) (middle of chain) => Two linked disacharide pentapeptide and tripeptide murein units (uncrosslinked, middle of chain)  (periplasm)
   Genes: WP_022931545.1 or WP_022933232.1 or WP_081647557.1

24. Murein lytic transglycosylase (murein4p3p) (periplasm)
   Two linked disacharide tetrapeptide and tripeptide murein units (uncrosslinked, middle of chain) => N-Acetyl-D-glucosamine(anhydrous)N-Acetylmuramyl-tripeptide + N-Acetyl-D-glucosamine(anhydrous)N-Acetylmuramyl-tetrapeptide  (periplasm)
   Genes: WP_022932393.1 or WP_081647481.1

Genes: WP_022930777.1, WP_022932492.1, WP_022932577.1, WP_022932888.1, WP_022931545.1, WP_022933232.1, WP_081647557.1, WP_022932393.1, WP_081647481.1

Subsystem: Murein Recycling